One subsystem of AGORA2 Alcaligenes faecalis subsp faecalis NBRC 13111, a genome-scale metabolic model of Alcaligenes faecalis subsp faecalis NBRC 13111, version 2.01: 10 reactions and 13 genes.

1. 1-pyrroline-5-carboxylate dehydrogenase, EC 1.5.1.12
   1-Pyrroline-5-carboxylate + 2 Water + Nicotinamide adenine dinucleotide → L-glutamate + proton + Nicotinamide adenine dinucleotide - reduced  (cytosol)
   Genes: g.239717.CDS.3686
   MetaNetX MNXR69619

2. L-Alanine Transaminase, EC 2.6.1.2
   2-Oxoglutarate + L-alanine ⇌ L-glutamate + Pyruvate  (cytosol)
   Rhea 19456; KEGG R00258; MetaNetX MNXR95698

3. Glutamine Synthetase, EC 6.3.1.2
   ATP + L-glutamate + Ammonium → ADP + L-glutamine + proton + hydrogenphosphate  (cytosol)
   Genes: g.239717.CDS.52
   Rhea 16172; KEGG R00253; MetaNetX MNXR100024

4. L-Glutamate:NADP+ oxidoreductase (transaminating), EC 1.4.1.13
   2 L-glutamate + Nicotinamide adenine dinucleotide phosphate ⇌ 2-Oxoglutarate + L-glutamine + proton + Nicotinamide adenine dinucleotide phosphate - reduced  (cytosol)
   Genes: g.239717.CDS.3456 and (g.239717.CDS.1542 or g.239717.CDS.3571 or g.239717.CDS.3663)
   MetaNetX MNXR31609

5. D-alanine transaminase, EC 2.6.1.21
   2-Oxoglutarate + D-alanine ⇌ D-Glutamate + Pyruvate  (cytosol)
   Genes: g.239717.CDS.1367
   MetaNetX MNXR629

6. glutamate racemase, EC 5.1.1.3
   D-Glutamate ⇌ L-glutamate  (cytosol)
   Genes: g.239717.CDS.2025 or g.239717.CDS.3063
   MetaNetX MNXR31606

7. Glutamate Decarboxylase, EC 4.1.1.15
   L-glutamate + proton → 4-Aminobutanoate + Carbon dioxide  (cytosol)
   Genes: g.239717.CDS.1272 or g.239717.CDS.890
   Rhea 17788; KEGG R00261; MetaNetX MNXR95942

8. glutamate dehydrogenase (NAD), EC 1.4.1.4
   L-glutamate + Water + Nicotinamide adenine dinucleotide → 2-Oxoglutarate + proton + Nicotinamide adenine dinucleotide - reduced + Ammonium  (cytosol)
   Genes: g.239717.CDS.1356
   MetaNetX MNXR82979

9. glutamate dehydrogenase (NADP), EC 1.4.1.4
   L-glutamate + Water + Nicotinamide adenine dinucleotide phosphate ⇌ 2-Oxoglutarate + proton + Nicotinamide adenine dinucleotide phosphate - reduced + Ammonium  (cytosol)
   Genes: g.239717.CDS.1356 or g.239717.CDS.380
   MetaNetX MNXR82980

10. 1-pyrroline-5-carboxylate dehydrogenase, EC 1.5.1.12
   L-Glutamate 5-semialdehyde + Water + Nicotinamide adenine dinucleotide → L-glutamate + 2 proton + Nicotinamide adenine dinucleotide - reduced  (cytosol)
   Genes: g.239717.CDS.3686
   MetaNetX MNXR32297

Subsystem: Glutamate metabolism